Abscisic acid homeostasis

Organism: Marchantia polymorpha
Source: Plant Reactome R-MPO-9608520; GO: abscisic acid homeostasis (GO:1902265)

Inferred computationally, by protein orthology, from the curated rice pathway; names of forms and residue numbers follow that pathway's proteins.

Part of: Hormone signaling, transport, and metabolism
Sub-pathways:
- Abscisic acid biosynthesis

Members (sub-pathways included) (2): Mp2g07800, Mp8g06370